L-asparagine degradation I

Organism: Miscanthus sinensis
Source: MsinensisCyc enzyme list, placed on PMN pathways by enzyme name (computationally predicted pathway/genome database)

Steps:
1. L-asparagine + H2O => L-aspartate + ammonium (EC 3.5.1.38, 3.5.1.1; ASPARAGHYD-RXN; location: periplasm (sensu Gram-negative Bacteria), cytosol)
   enzyme: L-asparaginase, encoded by Misin11G165600, Misin11G167400, Misin12G184800
   enzyme: asparaginase, encoded by Misin12G252300, Misin15G068700, Misin12G155100, Misin08G213500, Misin07G418600, Misin07G418700, Misin08G213400, Misin08G213300, Misin01G152500, MisinT084200, Misin07G418800, Misin11G266700, Misin11G151200

Genes (16): Misin11G165600, Misin11G167400, Misin12G252300, Misin15G068700, Misin12G155100, Misin08G213500, Misin12G184800, Misin07G418600, Misin07G418700, Misin08G213400, Misin08G213300, Misin01G152500, MisinT084200, Misin07G418800, Misin11G266700, Misin11G151200

Identifier: ASPARAGINE-DEG1-PWY
Pathway class: L-asparagine Degradation
Evidence in the reference record: experimental

Summary (from the reference record of this pathway):
Asparagine is the first amino acid discovered in plants. It is the major nitrogen transport and storage compound. In plants, asparagine is further metabolized in two routes, via asparaginase (see asparagine degradation I) or asparagine aminotransferase (see asparagine degradation II). Studies in pea suggested that the predominant route differs in different tissues. The asparaginase pathway predominates in seeds, whereas the aminotransferase pathway predominates in leaves. In the asparaginase pathway, as depicted here, asparagine is deaminated to release aspartate and ammonia. The liberated ammonia is reassimilated and utilized in synthesis of all nitrogen-containing-compounds of the cell and in particular the amino acids. In plants, there is no evidence that the other product aspartate is further metabolized to phosphoenolpyruvate as depicted in the MetaCyc human pathway (asparagine degradation I).
